AGORA2 Anaerovorax odorimutans DSM 5092: Terpenoid backbone biosynthesis
Organism: Anaerovorax odorimutans DSM 5092
11 reactions and 7 genes.

reaction | equation | compartment | EC | gene rule | PMID
DXPS: 1-deoxy-D-xylulose 5-phosphate synthase | Glyceraldehyde 3-phosphate + H+ + Pyruvate => CO2 + 1-deoxy-D-xylulose 5-phosphate | cytosol | 4.1.3.37 | K292_RS0102935 | -
DXPRIr: 1-deoxy-D-xylulose reductoisomerase, reversible | 1-deoxy-D-xylulose 5-phosphate + H+ + NADPH <=> 2-C-methyl-D-erythritol 4-phosphate + NADP+ | cytosol | 1.1.1.267 | K292_RS0101190 | -
MEPCT: 2-C-methyl-D-erythritol 4-phosphate cytidylyltransferase | 2-C-methyl-D-erythritol 4-phosphate + CTP + H+ => 4-(cytidine 5-diphospho)-2-C-methyl-D-erythritol + Diphosphate | cytosol | 2.7.7.60 | K292_RS0111880 | -
CDPMEK: 4-(cytidine 5-diphospho)-2-C-methyl-D-erythritol kinase | 4-(cytidine 5-diphospho)-2-C-methyl-D-erythritol + ATP => 2-phospho-4-(cytidine 5-diphospho)-2-C-methyl-D-erythritol + ADP + H+ | cytosol | 2.7.1.148 | K292_RS0113710 | -
MECDPS: 2-C-methyl-D-erythritol 2,4-cyclodiphosphate synthase | 2-phospho-4-(cytidine 5-diphospho)-2-C-methyl-D-erythritol => 2-C-methyl-D-erythritol 2,4-cyclodiphosphate + CMP | cytosol | 4.6.1.12 | K292_RS0109985 | -
MECDPDH2: 2C-methyl-D-erythritol 2,4 cyclodiphosphate dehydratase | 2-C-methyl-D-erythritol 2,4-cyclodiphosphate + NADH => 1-hydroxy-2-methyl-2-(E)-butenyl 4-diphosphate + H2O + NAD+ | cytosol | 1.17.7.1 | K292_RS0101200 | -
DMPPS: 1-hydroxy-2-methyl-2-(E)-butenyl 4-diphosphate reductase (dmpp) | 1-hydroxy-2-methyl-2-(E)-butenyl 4-diphosphate + H+ + NADH => Dimethylallyl diphosphate + H2O + NAD+ | cytosol | 1.17.1.2 | - | -
GGTT: geranylgeranyltranstransferase | 2-trans,6-trans,10-trans-geranylgeranyl diphosphate(3-) + Isopentenyl diphosphate => all-trans-Pentaprenyl diphosphate + Diphosphate | cytosol | 2.5.1.81 | K292_RS0114090 | -
PPTT: trans-pentaprenyltranstransferase | Isopentenyl diphosphate + all-trans-Pentaprenyl diphosphate => all-trans-Hexaprenyl diphosphate + Diphosphate | cytosol | 2.5.1.90 | K292_RS0114090 | -
HEXTT: trans-hexaprenyltranstransferase | all-trans-Hexaprenyl diphosphate + Isopentenyl diphosphate => all-trans-Heptaprenyl diphosphate + Diphosphate | cytosol | 2.5.1.30 | K292_RS0114090 and unknown gene | -
HETT: all-trans-Heptaprenyltransferase | all-trans-Heptaprenyl diphosphate + Isopentenyl diphosphate => all-trans-Octaprenyl diphosphate + Diphosphate | cytosol | 2.5.1.90 | - | -

Genes: K292_RS0113710, K292_RS0101190, K292_RS0102935, K292_RS0114090, K292_RS0101200, K292_RS0109985, K292_RS0111880